Ribosome 50S subunit in Sulfuriferula AH1

Genome GCF_002162035.1 (Betaproteobacteria); 33 of 33 orthologous groups present.

- RplA, Ribosomal protein L1 (COG0081): CAP31_RS12215 (WP_087447790.1, 231 aa)
- RplB, Ribosomal protein L2 (COG0090): CAP31_RS12150 (WP_087447777.1, 275 aa)
- RplC, Ribosomal protein L3 (COG0087): CAP31_RS12165 (WP_087447780.1, 214 aa)
- RplD, Ribosomal protein L4 (COG0088): CAP31_RS12160 (WP_087447779.1, 207 aa)
- RplE, Ribosomal protein L5 (COG0094): CAP31_RS12105 (WP_087447768.1, 179 aa)
- RplF, Ribosomal protein L6P/L9E (COG0097): CAP31_RS12090 (WP_087447765.1, 177 aa)
- RplI, Ribosomal protein L9 (COG0359): CAP31_RS01185 (WP_087445862.1, 149 aa)
- RplJ, Ribosomal protein L10 (COG0244): CAP31_RS12210 (WP_087447789.1, 173 aa)
- RplK, Ribosomal protein L11 (COG0080): CAP31_RS12220 (WP_087447791.1, 143 aa)
- RplL, Ribosomal protein L7/L12 (COG0222): CAP31_RS12205 (WP_087447788.1, 126 aa)
- RplM, Ribosomal protein L13 (COG0102): CAP31_RS13635 (WP_087448403.1, 144 aa)
- RplN, Ribosomal protein L14 (COG0093): CAP31_RS12115 (WP_087447770.1, 122 aa)
- RplO, Ribosomal protein L15 (COG0200): CAP31_RS12070 (WP_087447761.1, 144 aa)
- RplP, Ribosomal protein L16/L10AE (COG0197): CAP31_RS12130 (WP_087447773.1, 138 aa)
- RplQ, Ribosomal protein L17 (COG0203): CAP31_RS12030 (WP_087447753.1, 130 aa)
- RplR, Ribosomal protein L18 (COG0256): CAP31_RS12085 (WP_087447764.1, 117 aa)
- RplS, Ribosomal protein L19 (COG0335): CAP31_RS11660 (WP_087447688.1, 126 aa)
- RplT, Ribosomal protein L20 (COG0292): CAP31_RS03315 (WP_087446233.1, 119 aa)
- RplU, Ribosomal protein L21 (COG0261): CAP31_RS11600 (WP_087447678.1, 103 aa)
- RplV, Ribosomal protein L22 (COG0091): CAP31_RS12140 (WP_087447775.1, 110 aa)
- RplW, Ribosomal protein L23 (COG0089): CAP31_RS12155 (WP_087447778.1, 103 aa)
- RplX, Ribosomal protein L24 (COG0198): CAP31_RS12110 (WP_087447769.1, 105 aa)
- RplY, Ribosomal protein L25 (general stress protein Ctc) (COG1825): CAP31_RS12270 (WP_087447796.1, 196 aa)
- RpmA, Ribosomal protein L27 (COG0211): CAP31_RS11605 (WP_087447679.1, 86 aa)
- RpmB, Ribosomal protein L28 (COG0227): CAP31_RS01000 (WP_087445828.1, 78 aa)
- RpmC, Ribosomal protein L29 (COG0255): CAP31_RS12125 (WP_087447772.1, 67 aa)
- RpmD, Ribosomal protein L30/L7E (COG1841): CAP31_RS12075 (WP_087447762.1, 62 aa)
- RpmE, Ribosomal protein L31 (COG0254): CAP31_RS00340 (WP_087445706.1, 67 aa)
- RpmF, Ribosomal protein L32 (COG0333): CAP31_RS08030 (WP_087447059.1, 59 aa)
- RpmG, Ribosomal protein L33 (COG0267): CAP31_RS00995 (WP_087445827.1, 55 aa)
- RpmH, Ribosomal protein L34 (COG0230): CAP31_RS14480 (WP_087448179.1, 48 aa)
- RpmI, Ribosomal protein L35 (COG0291): CAP31_RS03310 (WP_087446232.1, 65 aa)
- RpmJ, Ribosomal protein L36 (COG0257): CAP31_RS12055 (WP_087447758.1, 37 aa)
